S-adenosyl-L-methionine biosynthesis in Origma solitaria

Class: Amino-acid biosynthesis. Proteins placed by automatic annotation (unreviewed entries).

Sub-pathway: S-adenosyl-L-methionine from L-methionine
Step 1 of 1: methionine adenosyltransferase (EC 2.5.1.6). Genes: Mat1a (ORISOL_R05910, A0A7K6D740), Mat2a_1 (ORISOL_R11260, A0A7K6DM97)
  L-methionine + ATP + H2O = S-adenosyl-L-methionine + phosphate + diphosphate [RHEA:21080]

Not placed at a step:
Other members. Genes: Mat2b (ORISOL_R13612, A0A7K6DQD4)
